Folate biosynthesis in Candidatus Odinarchaeum yellowstonii

Genome GCA_001940665.2 (Asgardarchaeota); 3 of 9 orthologous groups present.

- FolE2, GTP cyclohydrolase II (COG1469; EC 3.5.4.16): OdinLCB4_002915 (WEU40880.1, 308 aa)
- NIF3, GTP cyclohydrolase II (COG0327; EC 3.5.4.16): OdinLCB4_002100 (WEU40737.1, 268 aa)
- FolP, Dihydropteroate synthase (COG0294; EC 2.5.1.15): OdinLCB4_003065 (WEU40906.1, 279 aa)
Not found in this genome: FolE (COG0302), PhoA (COG1785), FolB (COG1539), FolK (COG0801), FolC (COG0285), FolA (COG0262)
